MapMan bin: RNA processing > pre-mRNA splicing > spliceosome-associated non-snRNP factor activities > splicing regulatory kinase (PRP4K)
Species: Elaeis guineensis
Database: MapMan bin assignment (PLAZA 5.0)
Identifier: 16.2.6.8
Parent bin: RNA processing > pre-mRNA splicing > spliceosome-associated non-snRNP factor activities

Genes assigned to this bin (2):
- p5.00_sc00001_p0622
- p5.00_sc00058_p0096
